Coenzyme metabolism > phylloquinone biosynthesis > salvage phytyl-diphosphate biosynthesis > phytyl-phosphate kinase (VTE6)
Tarenaya hassleriana, MapMan bin assignment (PLAZA 5.0)

Identifier: 7.14.1.1
Parent bin: Coenzyme metabolism > phylloquinone biosynthesis > salvage phytyl-diphosphate biosynthesis

Genes assigned to this bin (1):
- THA.LOC104813995
